Exchange and demand reactions in Pseudolactococcus plantarum NBRC 100936
Subsystem of 1348632.3 (emmamglass/ProbioticsAndWomensHealth), a genome-scale metabolic model of Pseudolactococcus plantarum NBRC 100936. It holds 50 reactions.

Boundary reactions, extracellular, both ways: Folate; K+; Ca2+; Choline; Deoxyuridine; Phosphate; Sulfate; L-Phenylalanine; L-Tryptophan; Inosine; Mn2+; Riboflavin; BIOT; Nicotinamide; Mg; L-Proline; Nitrite; L-Histidine; Co2+; L-Valine; PAN; Nitrate; Trithionate; Pyridoxol; Thyminose; Fe2+; Cl-; Thiamin; L-Tyrosine; L-Glutamate; L-Leucine; Na+; L-Methionine; H2O; H+; Menaquinol 8; D-mannose-6-phosphate; L-Alanine; L-Arginine; L-Asparagine; L-Aspartate; L-Cysteine; L-Glutamine; Glycine; L-Isoleucine; L-Lysine; L-Serine; L-Threonine; D-Glucose.
Boundary reactions, cytosol, leaves the system: Biomass.